Organism: Bacteriovorax stolpii. Proteins placed by automatic annotation (unreviewed entries).

Sub-pathway: ADP-L-glycero-beta-D-manno-heptose from D-glycero-beta-D-manno-heptose 7-phosphate
Step 4 of 4: ADP-glyceromanno-heptose 6-epimerase (EC 5.1.3.20). Genes: rfaD (C0V70_11720, A0A2K9NTA4)
  ADP-D-glycero-beta-D-manno-heptose = ADP-L-glycero-beta-D-manno-heptose [RHEA:17577]

Pathway: ADP-L-glycero-beta-D-manno-heptose biosynthesis (nucleotide-sugar biosynthesis) in Bacteriovorax stolpii.
